# ATP-dependent chromatin remodeling - Humulus lupulus (common hop)
KEGG pathway hlp03082
Organism: Humulus lupulus (common hop) (Eukaryotes > Plants > Eudicots > Hemp family)
Derived from the reference map by orthology, which does not show that the pathway is active here.
Only part of this genome's gene assignments is listed here.
Class: Genetic Information Processing > Chromosome

Genes:
  133800557: RuvB-like protein 1 [K04499; EC 5.6.2.4]
  133812764: transformation/transcription domain-associated protein [K08874]
  133788308: WD-40 repeat-containing protein MSI3-like [K10752]
  133791184: WD-40 repeat-containing protein MSI2-like [K10752]
  133797214: WD-40 repeat-containing protein MSI4 [K10752]
  133802471: WD-40 repeat-containing protein MSI1 [K10752]
  133790955: histone H2A.1-like [K11251]
  133790957: probable histone H2A.5 [K11251]
  133790960: histone H2A.1-like [K11251]
  133829562: DNA methyltransferase 1-associated protein 1 [K11324]
  133800541: actin-like protein 6A [K11340]
  133796732: SWI/SNF-related matrix-associated actin-dependent regulator of chromatin subfamily A member 2/4 [K11647; EC 5.6.2.-]
  133819366: SWI/SNF-related matrix-associated actin-dependent regulator of chromatin subfamily A member 5 [K11654; EC 5.6.2.-]
  133823460: helicase SRCAP/SWR1 [K11661; EC 5.6.2.-]
  133782750: actin-related protein 6 [K11662]
  133792759: zinc finger HIT domain-containing protein 1 [K11663]
  133831512: chromatin-remodeling ATPase INO80 [K11665; EC 5.6.2.-]
  133788469: nuclear factor related to kappa-B-binding protein [K11671]
  133819008: actin-related protein 8 [K11673]
